Nitrate reduction (assimilation) in Kribbella pittospori

Class: Nitrogen metabolism. Proteins placed by automatic annotation (unreviewed entries).

Member: assimilatory sulfite reductase (ferredoxin) (EC 1.8.7.1). Genes: nirB (E0H73_07570, A0A4R0KTG1)
  hydrogen sulfide + 6 oxidized [2Fe-2S]-[ferredoxin] + 3 H2O = sulfite + 6 reduced [2Fe-2S]-[ferredoxin] + 7 H(+) [RHEA:23132]
